Putrescine degradation in Neodrepanis coruscans

Class: Amine and polyamine degradation. Proteins placed by automatic annotation (unreviewed entries).

Sub-pathway: N-acetylputrescine from putrescine
Step 1 of 1: diamine N-acetyltransferase (EC 2.3.1.57). Genes: Sat1 (NEOCOR_R05941, A0A7L2RCM0)
  an alkane-alpha,omega-diamine + acetyl-CoA = an N-acetylalkane-alpha,omega-diamine + CoA + H(+) [RHEA:11116]
  spermidine + acetyl-CoA = N(1)-acetylspermidine + CoA + H(+) [RHEA:28150]
  spermine + acetyl-CoA = N(1)-acetylspermine + CoA + H(+) [RHEA:33099]
